Organism: Alteribacter lacisalsi. Proteins placed by automatic annotation (unreviewed entries).

Sub-pathway: NH(3) and pyruvate from L-alanine
Step 1 of 1: alanine dehydrogenase (EC 1.4.1.1). Genes: ald (CR205_01840, A0A2W0HBI0)
  L-alanine + NAD(+) + H2O = pyruvate + NH4(+) + NADH + H(+) [RHEA:18405]

Pathway: L-alanine degradation via dehydrogenase pathway (amino-acid degradation) in Alteribacter lacisalsi.
